Pathway: Tyrosine metabolism - Streptococcus equinus
KEGG pathway seqi00350
Organism: Streptococcus equinus (Prokaryotes > Bacteria > Bacilli > Streptococcus)
Projected from a reference pathway through KEGG orthologs, so not all of it need apply to this organism.
Only part of this genome's gene assignments is listed here.
Class: Metabolism > Amino acid metabolism

Reactions
* L-Tyrosine <=> 3-(4-Hydroxyphenyl)pyruvate. L-Tyrosine + 2-Oxoglutarate <=> 3-(4-Hydroxyphenyl)pyruvate + L-Glutamate (R00734, EC 2.6.1.9). Catalysed by histidinol-phosphate aminotransferase: A6J79_07065.
* 3,4-Dihydroxyphenylethyleneglycol <=> 3,4-Dihydroxymandelaldehyde. 3,4-Dihydroxyphenylethyleneglycol + NAD+ <=> 3,4-Dihydroxymandelaldehyde + NADH + H+ (R04880, EC 1.1.1.1). Catalysed by acetaldehyde dehydrogenase / alcohol dehydrogenase: A6J79_02320; alcohol dehydrogenase, propanol-preferring: A6J79_08630.
